Organism: Marchantia polymorpha
Source: MapMan bin assignment (PLAZA 5.0)

Genes assigned to this bin (1):
- Mapoly0102s0016

MapMan bin: Amino acid metabolism > biosynthesis > glutamate family > glutamate-derived amino acids > proline > main pathway > pyrroline-5-carboxylate synthetase
Identifier: 4.1.1.1.4.1.1
Parent bin: Amino acid metabolism > biosynthesis > glutamate family > glutamate-derived amino acids > proline > main pathway
